Clusters of the STRING functional association network
Organism: Achromobacter denitrificans
Each line gives the genes, then the name.

OLU06649.1, OLU06650.1, OLU06651.1, OLU06652.1, OLU06653.1 -> Mixed, incl. AhpD-like, and NAD binding domain of 6-phosphogluconate dehydrogenase
OLU08332.1, OLU08333.1, OLU08334.1, OLU08350.1, OLU04529.1, OLU04530.1, OLU04531.1, OLU04532.1 -> Mixed, incl. Cell-cell adhesion, and 3,4-dihydroxybenzoate metabolic process
OLU08220.1, OLU08221.1, OLU08222.1, OLU08223.1, OLU08224.1, OLU08225.1 -> Mixed, incl. Protein of unknown function (DUF3325), and PepSY-associated TM region
queC, tgt, queA, queF, queD, queE -> Queuosine biosynthesis
OLU07687.1, OLU06935.1, OLU06822.1, OLU06823.1, OLT99445.1, OLT99446.1 -> Mixed, incl. Other glycan degradation, and Beta-lactamase
OLU10039.1, OLU10022.1, OLU10040.1, OLU10023.1, OLU10024.1, OLU10025.1, OLU10026.1, OLU07803.1, OLU07804.1, OLU07519.1, OLU07550.1, OLU07520.1, OLU03940.1, OLU03941.1 -> Mixed, incl. MmgE/PrpD N-terminal domain, and Terpene metabolic process
OLU10040.1, OLU10023.1, OLU10024.1, OLU10025.1, OLU10026.1 -> Mixed, incl. NIPSNAP , and NADP oxidoreductase coenzyme F420-dependent
OLU07519.1, OLU07550.1, OLU07520.1, OLU03940.1, OLU03941.1 -> Terpene metabolic process, and MmgE/PrpD N-terminal domain
OLU10202.1, OLU10203.1, OLU10204.1, OLU10205.1, OLU10211.1, OLU10212.1 -> Mixed, incl. Peptidase dimerisation domain, and Cellular oxidant detoxification
OLU10050.1, OLU10051.1, metC, OLU10053.1, lrhA, OLU05770.1, OLU05771.1, OLU05772.1, OLU05773.1, OLU04462.1, OLU04463.1, OLU04464.1 -> Mixed, incl. Ferrous iron binding, and Uroporphyrinogen decarboxylase (URO-D)
OLU10050.1, OLU10051.1, metC, OLU10053.1, lrhA -> Mixed, incl. Transsulfuration, and Rhodanese Homology Domain
OLU09116.1, OLU09117.1, OLU09118.1, OLU09120.1, OLU09121.1, OLU09122.1 -> Mixed, incl. Tir chaperone protein (CesT) family, and CoA-transferase family III
OLU08453.1, OLU08454.1, OLU08455.1, OLU08456.1, OLU08457.1 -> Mixed, incl. Proteasome subunit, and Transglutaminase-like
OLU08439.1, OLU08440.1, OLU08443.1, OLU08519.1, OLU08446.1, OLU06590.1 -> Mixed, incl. Glycosyl transferase 4-like domain, and Calcineurin-like phosphoesterase superfamily domain
OLU09670.1, OLU09671.1, argE, OLU09676.1, OLU06860.1, metW, metXS, OLU06864.1, OLU06865.1, OLU06866.1, OLU06867.1, OLU06868.1 -> Mixed, incl. UxaA/GarD, SAF domain, and D-galactarate/Altronate dehydratase, C-terminal
OLU06864.1, OLU06865.1, OLU06866.1, OLU06867.1, OLU06868.1 -> Mixed, incl. UxaA/GarD, SAF domain, and D-galactarate/Altronate dehydratase, C-terminal
lnt, OLU08404.1, ybeY, OLU08406.1, miaB, trmJ, OLU07871.1, OLU05093.1, uppP, OLU02825.1, OLU02826.1, OLU02827.1, OLU02828.1, OLT98896.1 -> Mixed, incl. AAA domain, and Transporter associated domain
lnt, OLU08404.1, ybeY, OLU08406.1, miaB -> Mixed, incl. TRAM domain, and GTP metabolic process
OLU07362.1, OLU07363.1, OLU07364.1, OLU07365.1, OLU07366.1, OLU07367.1 -> Mixed, incl. Carboxypeptidase, and Cro/C1-type helix-turn-helix domain
OLU02064.1, OLU02065.1, OLU02057.1, OLU02059.1, OLU02060.1 -> Mixed, incl. Purine metabolism, and Polysaccharide deacetylase
benE, OLU10325.1, OLU10326.1, OLU10327.1, OLU10328.1, OLU10329.1, OLU10330.1, OLU10331.1, OLU10416.1, OLU09692.1, hutG, OLU08111.1, OLU08112.1, OLU08113.1, OLU08114.1, OLU05783.1, OLU05784.1, hutI, hutH, OLU05603.1, hutU, OLU05605.1, hutC, OLU02804.1, mnmA, gcvA-6, OLU02807.1, OLU02808.1, OLU02809.1, OLU02810.1, OLU02811.1 -> Mixed, incl. Histidine catabolic process, and NAD(P)+ transhydrogenase activity
benE, OLU10325.1, OLU10326.1, OLU10327.1, OLU10328.1, OLU10329.1, OLU10330.1, OLU10331.1, OLU10416.1, OLU09692.1, hutG, OLU08111.1, OLU08112.1, OLU08113.1, OLU08114.1, OLU05783.1, OLU05784.1, hutI, hutH, OLU05603.1, hutU, OLU05605.1, hutC -> Mixed, incl. Histidine catabolic process, and Substrate binding domain of ABC-type glycine betaine transport system
benE, OLU10325.1, OLU10326.1, OLU10327.1, OLU10328.1, OLU10329.1, OLU10330.1, OLU10331.1, OLU10416.1, hutG, OLU05783.1, OLU05784.1, hutI, hutH, OLU05603.1, hutU, OLU05605.1, hutC -> Mixed, incl. Histidine catabolic process, and Hydrolase activity, acting on carbon-nitrogen (but not peptide) bonds, in linear amidines
OLU10325.1, OLU10326.1, OLU10327.1, OLU10328.1, OLU10329.1, OLU10416.1 -> Mixed, incl. Formamide metabolic process, and Dihydroorotase activity
hutI, hutH, OLU05603.1, hutU, OLU05605.1, hutC -> Histidine metabolism, and The UbiC transcription regulator-associated (UTRA) domain is a conserved ligand-binding domain that has a similar fold to PUBMED:12757941. It is believed to modulate activity of bacterial transcription factors in response to binding small molecules.
OLU09692.1, OLU08111.1, OLU08112.1, OLU08113.1, OLU08114.1 -> Substrate binding domain of ABC-type glycine betaine transport system, and Tautomerase enzyme
OLU02807.1, OLU02808.1, OLU02809.1, OLU02810.1, OLU02811.1 -> NAD(P)+ transhydrogenase activity, and N-formylglutamate amidohydrolase
OLU10315.1, OLU10091.1, OLU10099.1, OLU10115.1, OLU09741.1, BVK87_03350, OLU09799.1, OLU09817.1, OLU09824.1, OLU09575.1, OLU09315.1, OLU09134.1, OLU09042.1, OLU09021.1, OLU08900.1, OLU08786.1, OLU08856.1, OLU08684.1, OLU08664.1, OLU08329.1, OLU08272.1, OLU08178.1, OLU08142.1, OLU07904.1, OLU07449.1, OLU07375.1, OLU06919.1, OLU06857.1, OLU06863.1, OLU06877.1, OLU06773.1, OLU06583.1, OLU06534.1, OLU06358.1, OLU05759.1, OLU05675.1, OLU05676.1, OLU05677.1, OLU05692.1, OLU05586.1, OLU05062.1, OLU05015.1, OLU03944.1, OLU03930.1, OLU03375.1, OLU03380.1, OLU03361.1, OLU02424.1, OLU02098.1, OLU02058.1, OLU01757.1, glcC, OLU01438.1, OLU01235.1, OLU01221.1, OLU00618.1, OLT99252.1 -> This entry represents the C-terminal ligand binding domain of many members of the GntR family. This domain probably binds to a range of effector molecules that regulate the transcription of genes through the action of the N-terminal DNA-binding ...
OLU10315.1, OLU10091.1, OLU10099.1, OLU10115.1, OLU09741.1, BVK87_03350, OLU09799.1, OLU09817.1, OLU09824.1, OLU09575.1, OLU09315.1, OLU09134.1, OLU08900.1, OLU08786.1, OLU08856.1, OLU08684.1, OLU08664.1, OLU08329.1, OLU08272.1, OLU08178.1, OLU08142.1, OLU07904.1, OLU07449.1, OLU07375.1, OLU06919.1, OLU06857.1, OLU06863.1, OLU06877.1, OLU06773.1, OLU06583.1, OLU06534.1, OLU06358.1, OLU05759.1, OLU05692.1, OLU05586.1, OLU05062.1, OLU05015.1, OLU03944.1, OLU03930.1, OLU03375.1, OLU03380.1, OLU03361.1, OLU02424.1, OLU02098.1, OLU02058.1, OLU01757.1, glcC, OLU01438.1, OLU01235.1, OLU01221.1, OLU00618.1, OLT99252.1 -> This entry represents the C-terminal ligand binding domain of many members of the GntR family. This domain probably binds to a range of effector molecules that regulate the transcription of genes through the action of the N-terminal DNA-binding ...
OLU10315.1, OLU10091.1, OLU10099.1, OLU09741.1, BVK87_03350, OLU09817.1, OLU09824.1, OLU09575.1, OLU09315.1, OLU09134.1, OLU08900.1, OLU08786.1, OLU08856.1, OLU08684.1, OLU08664.1, OLU08329.1, OLU08272.1, OLU08178.1, OLU08142.1, OLU07904.1, OLU07375.1, OLU06919.1, OLU06857.1, OLU06877.1, OLU06773.1, OLU06358.1, OLU05759.1, OLU05586.1, OLU05015.1, OLU03944.1, OLU03930.1, OLU03375.1, OLU02424.1, OLU02098.1, OLU02058.1, OLU01757.1, OLU01438.1, OLU00618.1, OLT99252.1 -> This entry represents the C-terminal ligand binding domain of many members of the GntR family. This domain probably binds to a range of effector molecules that regulate the transcription of genes through the action of the N-terminal DNA-binding ...
OLU10315.1, OLU10091.1, OLU10099.1, BVK87_03350, OLU09817.1, OLU09575.1, OLU09315.1, OLU09134.1, OLU08900.1, OLU08786.1, OLU08856.1, OLU08664.1, OLU08329.1, OLU08272.1, OLU08178.1, OLU08142.1, OLU07904.1, OLU07375.1, OLU06919.1, OLU06857.1, OLU06877.1, OLU06773.1, OLU05759.1, OLU05586.1, OLU05015.1, OLU03944.1, OLU03930.1, OLU03375.1, OLU02424.1, OLU02098.1, OLU02058.1, OLU01757.1, OLU00618.1, OLT99252.1 -> This entry represents the C-terminal ligand binding domain of many members of the GntR family. This domain probably binds to a range of effector molecules that regulate the transcription of genes through the action of the N-terminal DNA-binding ...
OLU10315.1, OLU10091.1, BVK87_03350, OLU09817.1, OLU09575.1, OLU09315.1, OLU09134.1, OLU08900.1, OLU08856.1, OLU08664.1, OLU08272.1, OLU08178.1, OLU08142.1, OLU07904.1, OLU07375.1, OLU06919.1, OLU06857.1, OLU06877.1, OLU06773.1, OLU05759.1, OLU05586.1, OLU05015.1, OLU03944.1, OLU03930.1, OLU03375.1, OLU02424.1, OLU02098.1, OLU02058.1, OLU00618.1 -> This entry represents the C-terminal ligand binding domain of many members of the GntR family. This domain probably binds to a range of effector molecules that regulate the transcription of genes through the action of the N-terminal DNA-binding ...
OLU10315.1, OLU10091.1, BVK87_03350, OLU09575.1, OLU09315.1, OLU09134.1, OLU08900.1, OLU08856.1, OLU08664.1, OLU08272.1, OLU08178.1, OLU08142.1, OLU06919.1, OLU06857.1, OLU06877.1, OLU05586.1, OLU05015.1, OLU03944.1, OLU03930.1, OLU02098.1, OLU02058.1, OLU00618.1 -> This entry represents the C-terminal ligand binding domain of many members of the GntR family. This domain probably binds to a range of effector molecules that regulate the transcription of genes through the action of the N-terminal DNA-binding ...
OLU10315.1, OLU10091.1, BVK87_03350, OLU09315.1, OLU09134.1, OLU08900.1, OLU08856.1, OLU08272.1, OLU06919.1, OLU06857.1, OLU03930.1, OLU00618.1 -> This entry represents the C-terminal ligand binding domain of many members of the GntR family. This domain probably binds to a range of effector molecules that regulate the transcription of genes through the action of the N-terminal DNA-binding ...
OLU10091.1, BVK87_03350, OLU09315.1, OLU09134.1, OLU08856.1, OLU06857.1 -> GntR, C-terminal
OLU10315.1, OLU08900.1, OLU08272.1, OLU06919.1, OLU03930.1, OLU00618.1 -> This entry represents the C-terminal ligand binding domain of many members of the GntR family. This domain probably binds to a range of effector molecules that regulate the transcription of genes through the action of the N-terminal DNA-binding ...
OLU09575.1, OLU08664.1, OLU08178.1, OLU08142.1, OLU06877.1, OLU05586.1, OLU05015.1, OLU03944.1, OLU02098.1, OLU02058.1 -> This entry represents the C-terminal ligand binding domain of many members of the GntR family. This domain probably binds to a range of effector molecules that regulate the transcription of genes through the action of the N-terminal DNA-binding ...
OLU08178.1, OLU08142.1, OLU06877.1, OLU05586.1, OLU03944.1 -> This entry represents the C-terminal ligand binding domain of many members of the GntR family. This domain probably binds to a range of effector molecules that regulate the transcription of genes through the action of the N-terminal DNA-binding ...
OLU09575.1, OLU08664.1, OLU05015.1, OLU02098.1, OLU02058.1 -> This entry represents the C-terminal ligand binding domain of many members of the GntR family. This domain probably binds to a range of effector molecules that regulate the transcription of genes through the action of the N-terminal DNA-binding ...
OLU10099.1, OLU08786.1, OLU08329.1, OLU01757.1, OLT99252.1 -> GntR, C-terminal
